# Phosphotransferase system (PTS) - Nitrosococcus halophilus
KEGG pathway nhl02060
Organism: Nitrosococcus halophilus (Prokaryotes > Bacteria > other Gammaproteobacteria > Nitrosococcus)
Genes are placed on KEGG's reference pathway by orthology. The organism may not use every step.
Class: Environmental Information Processing > Membrane transport

The phosphoenolpyruvate (PEP)-dependent phosphotransferase system (PTS) is a major mechanism used by bacteria for uptake of carbohydrates, particularly hexoses, hexitols, and disaccharides, where the source of energy is from PEP. The PTS consists of two general components, enzyme I (EI) and histidine phosphocarrier protein (HPr), and of membrane-bound sugar specific permeases (enzymes II). Each enzyme II (EII) complex consists of one or two hydrophobic integral membrane domains (domains C and D) and two hydrophilic domains (domains A and B). EII complexes may exist as distinct proteins or as a single multidomain protein. The PTS catalyzes the uptake of carbohydrates and their conversion into their respective phosphoesters during transport. There are four successive phosphoryl transfers in the PTS. Initial autophosphorylation of EI, using PEP as a substrate, is followed by transfer of the phosphoryl group from EI to HPr. EIIA catalyzes the self-phosphoryl transfer from HPr after which the phosphoryl group is transferred to histidine or cysteine residues of EIIB. The sugar is transported through the membrane-bound EIIC and is phosphorylated by the appropriate sugar-specific EIIB.

Interactions and regulation (reference wiring, genes placed by orthology)
* Nhal_0327 [ptsI]/Nhal_1778 [ptsI] activates Nhal_0328 [ptsH] by phosphorylation.
* Nhal_0328 [ptsH] activates Nhal_0329 [manXa] by phosphorylation.
* Nhal_0329 [manXa] is linked to D-Mannose 6-phosphate (relation type not given).
* D-Mannose is linked to Nhal_0329 [manXa] (relation type not given).
* Nitrogen is linked to Nhal_0332 [ptsN] (relation type not given).

Genes
* Nhal_0327: phosphoenolpyruvate-protein phosphotransferase [K08483; EC 2.7.3.9]
* Nhal_1778: phosphoenolpyruvate-protein phosphotransferase [K08483; EC 2.7.3.9]
* Nhal_0328: phosphocarrier, HPr family [K02784]
* Nhal_0329: PTS system fructose subfamily IIA component [K02793; EC 2.7.1.191]
* Nhal_1065: phosphoenolpyruvate-protein phosphotransferase [K08484; EC 2.7.3.9]
* Nhal_0332: PTS IIA-like nitrogen-regulatory protein PtsN [K02806; EC 2.7.1.-]
